Glycerophospholipid metabolism in Legionella feeleii

Class: Membrane lipid metabolism. Proteins placed by automatic annotation (unreviewed entries).

Member: glycerol-3-phosphate dehydrogenase [NAD(P)(+)] (EC 1.1.1.94); glycerol-3-phosphate dehydrogenase (NAD(+)) (EC 1.1.1.8). Genes: gpsA (Lfee_0803, A0A0W0U417)
  sn-glycerol 3-phosphate + NAD(+) = dihydroxyacetone phosphate + NADH + H(+) [RHEA:11092]
  sn-glycerol 3-phosphate + NADP(+) = dihydroxyacetone phosphate + NADPH + H(+) [RHEA:11096]
